# Valine, leucine and isoleucine degradation - Cellulomonas fimi
KEGG pathway cfi00280
Organism: Cellulomonas fimi (Prokaryotes > Bacteria > Actinomycetota > Cellulomonas)
Genes are placed on KEGG's reference pathway by orthology. The organism may not use every step.
Class: Metabolism > Amino acid metabolism

Leucine degradation, leucine => acetoacetate + acetyl-CoA (module M00036, partly present):
1) L-Leucine <=> 4-Methyl-2-oxopentanoate. L-Leucine + 2-Oxoglutarate <=> 4-Methyl-2-oxopentanoate + L-Glutamate (R01090, EC 2.6.1.42). Catalysed by branched-chain amino acid aminotransferase: Celf_2044, Celf_2697.
2) 4-Methyl-2-oxopentanoate + Enzyme N6-(lipoyl)lysine => [Dihydrolipoyllysine-residue (2-methylpropanoyl)transferase] S-(3-methylbutanoyl)dihydrolipoyllysine. 4-Methyl-2-oxopentanoate + Thiamin diphosphate <=> 3-Methyl-1-hydroxybutyl-ThPP + CO2 (R07601, EC 1.2.4.4). Catalysed by 2-oxoisovalerate dehydrogenase E1 component subunit alpha: Celf_0252, Celf_2561; 2-oxoisovalerate dehydrogenase E1 component subunit beta: Celf_0253, Celf_2562. Then: 3-Methyl-1-hydroxybutyl-ThPP + Enzyme N6-(lipoyl)lysine <=> [Dihydrolipoyllysine-residue (2-methylpropanoyl)transferase] S-(3-methylbutanoyl)dihydrolipoyllysine + Thiamin diphosphate (R07602, EC 1.2.4.4). Catalysed by 2-oxoisovalerate dehydrogenase E1 component subunit alpha: Celf_0252, Celf_2561; 2-oxoisovalerate dehydrogenase E1 component subunit beta: Celf_0253, Celf_2562.
3) [Dihydrolipoyllysine-residue (2-methylpropanoyl)transferase] S-(3-methylbutanoyl)dihydrolipoyllysine => 3-Methylbutanoyl-CoA + Enzyme N6-(dihydrolipoyl)lysine. 3-Methylbutanoyl-CoA + Enzyme N6-(dihydrolipoyl)lysine <=> CoA + [Dihydrolipoyllysine-residue (2-methylpropanoyl)transferase] S-(3-methylbutanoyl)dihydrolipoyllysine (R04097, EC 2.3.1.168). Catalysed by 2-oxoisovalerate dehydrogenase E2 component (dihydrolipoyl transacylase): Celf_0254, Celf_2563.
4) Enzyme N6-(dihydrolipoyl)lysine => Enzyme N6-(lipoyl)lysine. Enzyme N6-(dihydrolipoyl)lysine + NAD+ <=> Enzyme N6-(lipoyl)lysine + NADH + H+ (R07618, EC 1.8.1.4). Catalysed by dihydrolipoyl dehydrogenase: Celf_2210.
5) From the product of step 3: 3-Methylbutanoyl-CoA => 3-Methylcrotonyl-CoA. 3-Methylbutanoyl-CoA + FAD <=> 3-Methylcrotonyl-CoA + FADH2 (R04095, EC 1.3.8.7). Catalysed by acyl-CoA dehydrogenase: Celf_2634.
6) 3-Methylcrotonyl-CoA => 3-Methylglutaconyl-CoA. ATP + 3-Methylcrotonyl-CoA + HCO3- <=> ADP + Orthophosphate + 3-Methylglutaconyl-CoA (R04138, EC 6.4.1.4). Catalysed by 3-methylcrotonyl-CoA carboxylase alpha subunit: Celf_2558; 3-methylcrotonyl-CoA carboxylase beta subunit: Celf_2559.
7) 3-Methylglutaconyl-CoA <=> (S)-3-Hydroxy-3-methylglutaryl-CoA. Reaction R02085. No gene is listed for this step.
8) (S)-3-Hydroxy-3-methylglutaryl-CoA => Acetoacetate. Reaction R01360. No gene is listed for this step.

Further reactions:
  Propanoyl-CoA => (S)-Methylmalonyl-CoA. ATP + Propanoyl-CoA + HCO3- <=> ADP + Orthophosphate + (S)-Methylmalonyl-CoA (R01859, EC 6.4.1.3). Catalysed by acetyl-CoA/propionyl-CoA/long-chain acyl-CoA carboxylase, biotin carboxylase, biotin carboxyl carrier protein: Celf_2846; propionyl-CoA/long-chain acyl-CoA carboxylase carboxyl transferase subunit: Celf_2840.
  3-Methyl-2-oxobutanoic acid + Thiamin diphosphate => 2-Methyl-1-hydroxypropyl-ThPP. 3-Methyl-2-oxobutanoic acid + Thiamin diphosphate <=> 2-Methyl-1-hydroxypropyl-ThPP + CO2 (R07599, EC 1.2.4.4). Catalysed by 2-oxoisovalerate dehydrogenase E1 component subunit alpha: Celf_0252, Celf_2561; 2-oxoisovalerate dehydrogenase E1 component subunit beta: Celf_0253, Celf_2562.
  2-Methyl-1-hydroxypropyl-ThPP + Enzyme N6-(lipoyl)lysine <=> [Dihydrolipoyllysine-residue (2-methylpropanoyl)transferase] S-(2-methylpropanoyl)dihydrolipoyllysine + Thiamin diphosphate (R07600, EC 1.2.4.4). Catalysed by 2-oxoisovalerate dehydrogenase E1 component subunit alpha: Celf_0252, Celf_2561; 2-oxoisovalerate dehydrogenase E1 component subunit beta: Celf_0253, Celf_2562.
  (S)-3-Methyl-2-oxopentanoic acid + Thiamin diphosphate => 2-Methyl-1-hydroxybutyl-ThPP. (S)-3-Methyl-2-oxopentanoic acid + Thiamin diphosphate <=> 2-Methyl-1-hydroxybutyl-ThPP + CO2 (R07603, EC 1.2.4.4). Catalysed by 2-oxoisovalerate dehydrogenase E1 component subunit alpha: Celf_0252, Celf_2561; 2-oxoisovalerate dehydrogenase E1 component subunit beta: Celf_0253, Celf_2562.
  Enzyme N6-(lipoyl)lysine + 2-Methyl-1-hydroxybutyl-ThPP => [Dihydrolipoyllysine-residue (2-methylpropanoyl)transferase] S-(2-methylbutanoyl)dihydrolipoyllysine + Thiamin diphosphate. 2-Methyl-1-hydroxybutyl-ThPP + Enzyme N6-(lipoyl)lysine <=> [Dihydrolipoyllysine-residue (2-methylpropanoyl)transferase] S-(2-methylbutanoyl)dihydrolipoyllysine + Thiamin diphosphate (R07604, EC 1.2.4.4). Catalysed by 2-oxoisovalerate dehydrogenase E1 component subunit alpha: Celf_0252, Celf_2561; 2-oxoisovalerate dehydrogenase E1 component subunit beta: Celf_0253, Celf_2562.
  [Dihydrolipoyllysine-residue (2-methylpropanoyl)transferase] S-(2-methylbutanoyl)dihydrolipoyllysine => (S)-2-Methylbutanoyl-CoA + Enzyme N6-(dihydrolipoyl)lysine. (S)-2-Methylbutanoyl-CoA + Enzyme N6-(dihydrolipoyl)lysine <=> CoA + [Dihydrolipoyllysine-residue (2-methylpropanoyl)transferase] S-(2-methylbutanoyl)dihydrolipoyllysine (R03174, EC 2.3.1.168). Catalysed by 2-oxoisovalerate dehydrogenase E2 component (dihydrolipoyl transacylase): Celf_0254, Celf_2563.
  (S)-2-Methylbutanoyl-CoA => 2-Methylbut-2-enoyl-CoA. (S)-2-Methylbutanoyl-CoA + Acceptor <=> 2-Methylbut-2-enoyl-CoA + Reduced acceptor (R03172, EC 1.3.8.5, 1.3.8.7). Catalysed by acyl-CoA dehydrogenase: Celf_2634; short-chain 2-methylacyl-CoA dehydrogenase: Celf_2557.
  2-Methylacetoacetyl-CoA => Propanoyl-CoA + Acetyl-CoA. Propanoyl-CoA + Acetyl-CoA <=> CoA + 2-Methylacetoacetyl-CoA (R00927, EC 2.3.1.16). Catalysed by acetyl-CoA acyltransferase: Celf_2126.
  Acetyl-CoA <=> Acetoacetyl-CoA. 2 Acetyl-CoA <=> CoA + Acetoacetyl-CoA (R00238, EC 2.3.1.16, 2.3.1.9). Catalysed by acetyl-CoA C-acetyltransferase: Celf_2566, Celf_2629, Celf_3001, Celf_3194; acetyl-CoA acyltransferase: Celf_2126.
  [Dihydrolipoyllysine-residue (2-methylpropanoyl)transferase] S-(2-methylpropanoyl)dihydrolipoyllysine => 2-Methylpropanoyl-CoA + Enzyme N6-(dihydrolipoyl)lysine. 2-Methylpropanoyl-CoA + Enzyme N6-(dihydrolipoyl)lysine <=> CoA + [Dihydrolipoyllysine-residue (2-methylpropanoyl)transferase] S-(2-methylpropanoyl)dihydrolipoyllysine (R02662, EC 2.3.1.168). Catalysed by 2-oxoisovalerate dehydrogenase E2 component (dihydrolipoyl transacylase): Celf_0254, Celf_2563.
  2-Methylpropanoyl-CoA => 2-Methylprop-2-enoyl-CoA. 2-Methylpropanoyl-CoA + Acceptor <=> 2-Methylprop-2-enoyl-CoA + Reduced acceptor (R02661, EC 1.3.8.5, 1.3.8.7). Catalysed by acyl-CoA dehydrogenase: Celf_2634; short-chain 2-methylacyl-CoA dehydrogenase: Celf_2557.
  Acetoacetate <=> Acetoacetyl-CoA. Succinyl-CoA + Acetoacetate <=> Succinate + Acetoacetyl-CoA (R00410, EC 2.8.3.5). Catalysed by 3-oxoacid CoA-transferase subunit A: Celf_2564, Celf_3005; 3-oxoacid CoA-transferase subunit B: Celf_2565, Celf_3004.
  L-Valine <=> 3-Methyl-2-oxobutanoic acid. L-Valine + 2-Oxoglutarate <=> 3-Methyl-2-oxobutanoic acid + L-Glutamate (R01214, EC 2.6.1.42). Catalysed by branched-chain amino acid aminotransferase: Celf_2044, Celf_2697.
  L-Isoleucine <=> (S)-3-Methyl-2-oxopentanoic acid. L-Isoleucine + 2-Oxoglutarate <=> (S)-3-Methyl-2-oxopentanoic acid + L-Glutamate (R02199, EC 2.6.1.42). Catalysed by branched-chain amino acid aminotransferase: Celf_2044, Celf_2697.

Compounds on the reference map, across all species:
Acetyl-CoA; Thiamin diphosphate; Succinyl-CoA; Propanoyl-CoA; L-Leucine; 3-Methyl-2-oxobutanoic acid; Acetoacetate; L-Valine; 4-Methyl-2-oxopentanoate; Acetoacetyl-CoA; 2-Methyl-3-oxopropanoate; (S)-3-Hydroxy-3-methylglutaryl-CoA; L-Isoleucine; 2-Methylpropanoyl-CoA; (S)-3-Methyl-2-oxopentanoic acid; (S)-Methylmalonyl-CoA; (R)-3-Amino-2-methylpropanoate; (R)-Methylmalonyl-CoA; Methylmalonate; 3-Methylbutanoyl-CoA; 3-Methylcrotonyl-CoA; 3-Methylglutaconyl-CoA; L-3-Aminoisobutanoate; 2-Methylacetoacetyl-CoA; 2-Methylbut-2-enoyl-CoA; 2-Methylprop-2-enoyl-CoA; (2S,3S)-3-Hydroxy-2-methylbutanoyl-CoA; Branched chain fatty acid; 3-Hydroxyisovaleryl-CoA; (S)-3-Hydroxyisobutyryl-CoA; (S)-3-Hydroxyisobutyrate; (S)-Methylmalonate semialdehyde; Enzyme N6-(lipoyl)lysine; Enzyme N6-(dihydrolipoyl)lysine; 3-Methyl-1-hydroxybutyl-ThPP; [Dihydrolipoyllysine-residue (2-methylpropanoyl)transferase] S-(3-methylbutanoyl)dihydrolipoyllysine; 2-Methyl-1-hydroxypropyl-ThPP; [Dihydrolipoyllysine-residue (2-methylpropanoyl)transferase] S-(2-methylpropanoyl)dihydrolipoyllysine; 2-Methyl-1-hydroxybutyl-ThPP; [Dihydrolipoyllysine-residue (2-methylpropanoyl)transferase] S-(2-methylbutanoyl)dihydrolipoyllysine; (S)-2-Methylbutanoyl-CoA; 3-Hydroxyisovalerate

Related pathways:
  Citrate cycle (TCA cycle); Pyrimidine metabolism; Valine, leucine and isoleucine biosynthesis; Propanoate metabolism; Terpenoid backbone biosynthesis
